Organism: Hansschlegelia quercus. Proteins placed by automatic annotation (unreviewed entries).

Sub-pathway: chorismate from D-erythrose 4-phosphate and phosphoenolpyruvate
Step 2 of 7: 3-dehydroquinate synthase (EC 4.2.3.4). Genes: aroB (EYR15_09310, A0A4Q9GLM5)
  7-phospho-2-dehydro-3-deoxy-D-arabino-heptonate = 3-dehydroquinate + phosphate [RHEA:21968]
Step 3 of 7: 3-dehydroquinate dehydratase (EC 4.2.1.10). Genes: aroQ (EYR15_04820, A0A4Q9GIU5)
  3-dehydroquinate = 3-dehydroshikimate + H2O [RHEA:21096]
Step 4 of 7: shikimate dehydrogenase (NADP(+)) (EC 1.1.1.25). Genes: aroE (EYR15_07575, A0A4V2JE37)
  shikimate + NADP(+) = 3-dehydroshikimate + NADPH + H(+) [RHEA:17737]
Step 5 of 7: shikimate kinase (EC 2.7.1.71). Genes: aroK (EYR15_09315, A0A4V2JE56)
  shikimate + ATP = 3-phosphoshikimate + ADP + H(+) [RHEA:13121]
Step 6 of 7: 3-phosphoshikimate 1-carboxyvinyltransferase (EC 2.5.1.19). Genes: aroA (EYR15_10640, A0A4Q9GHI3)
  3-phosphoshikimate + phosphoenolpyruvate = 5-O-(1-carboxyvinyl)-3-phosphoshikimate + phosphate [RHEA:21256]
Step 7 of 7: chorismate synthase (EC 4.2.3.5). Genes: aroC (EYR15_00375, A0A4Q9GKE5)
  5-O-(1-carboxyvinyl)-3-phosphoshikimate = chorismate + phosphate [RHEA:21020]

Pathway: chorismate biosynthesis (metabolic intermediate biosynthesis) in Hansschlegelia quercus.
